# LOC104106481 targets

Organism: Nicotiana tomentosiformis
Source: PlantRegMap

Genes with the motif in their promoter (264):
LOC104111439 LOC104098963 LOC104092883 LOC104114561 LOC104109463 LOC104120364 LOC104099508 LOC104111015 ndhK LOC104090498 LOC104096315 LOC104096979 LOC104118595 LOC104091277 LOC104099155 LOC104121364 LOC104115206 LOC104085468 LOC104102139 LOC104106880 LOC104107947 LOC104115770 LOC104115433 LOC104089203 LOC104118901
LOC104095484 LOC104104480 LOC104093081 LOC104092543 LOC104107878 LOC104096809 LOC104119060 LOC104112336 LOC104104774 LOC104112125 LOC104109013 LOC104105889 LOC104115136 LOC104085841 LOC104101990 LOC104106371 LOC104091595 LOC104103320 LOC104095236 LOC104101228 LOC104102713 LOC104105579 LOC104106264 LOC104090643 LOC104090232
LOC104092039 LOC104104306 LOC104099975 LOC104097125 LOC104087873 LOC104117166 LOC104088072 LOC104098184 LOC104111171 LOC104086752 LOC104099847 LOC104119532 LOC104085418 LOC104099387 LOC104118410 LOC104101140 LOC104103220 LOC104097379 LOC104119600 LOC104113309 LOC104095976 LOC104098256 LOC104121005 LOC104084608 LOC104111466
LOC104118235 LOC104117951 LOC104091766 LOC104109247 LOC104091029 LOC104115708 LOC104085032 LOC104096107 LOC104097753 LOC104114674 LOC104103013 LOC104107083 TRNAR-CCU TRNAR-UCU LOC104093895 LOC104105488 LOC104111442 LOC104101359 LOC104116047 LOC104085398 LOC104114232 LOC104100971 LOC104089281 LOC104115227 LOC104111891
LOC104120327 LOC104101072 LOC104103928 LOC104101074 LOC104102719 LOC104120296 LOC104116979 LOC104102972 LOC104103953 LOC104114347 LOC104094429 LOC104090691 LOC104100758 LOC104103189 LOC104111511 LOC104107737 LOC104119191 LOC104120783 LOC104096630 LOC104109331 LOC104086811 LOC104120062 LOC104113721 LOC104098290 LOC104090020
LOC104088772 LOC104114800 LOC104111949 LOC104088499 LOC104096165 LOC104103951 LOC104098521 LOC104112160 LOC104107502 LOC104113432 LOC104094398 LOC104104687 LOC104090618 LOC104118348 LOC104087976 LOC104106789 LOC104114847 LOC104107084 LOC104099369 LOC104095275 LOC104087819 LOC104100272 LOC104085968 LOC104105576 LOC104108844
LOC104099556 LOC104099099 LOC104104339 LOC104098664 LOC104089732 LOC104092014 LOC104086486 LOC104120166 LOC104095768 LOC104094593 LOC104119586 LOC104102581 LOC104095590 LOC104121621 LOC104087461 LOC104112960 LOC104104002 LOC104085882 LOC104107486 LOC104106473 LOC104119487 LOC104117398 LOC104085727 LOC104096763 LOC104112600
LOC104114378 LOC104113803 LOC104106086 LOC104094702 LOC104104863 LOC104092790 LOC104091871 LOC104095301 LOC104114727 LOC104098596 LOC104094642 LOC104120630 LOC104120069 LOC104107524 LOC104093673 LOC104112084 LOC104098700 LOC104100004 LOC104088078 LOC104106253 LOC104091524 LOC104094521 LOC104091469 LOC104121063 LOC104112132
LOC104110025 LOC104099507 LOC104103890 LOC104098260 LOC104098337 LOC104115654 LOC104088399 LOC104120819 LOC104089971 LOC104119745 LOC104116507 LOC104117995 LOC104091065 LOC104111650 LOC104098110 LOC104117044 LOC104115209 LOC104111445 LOC104085634 LOC104121630 LOC104086756 LOC104101578 LOC104104815 LOC104091797 LOC104107469
LOC104110345 LOC104111713 LOC104093126 LOC104098659 LOC104114732 LOC104088523 LOC104102140 TRNAT-UGU LOC104117161 LOC104097812 LOC104099127 LOC104086016 LOC104115363 LOC104116517 LOC104111697 LOC104112465 LOC104109502 LOC104089354 LOC104114359 LOC104113127 LOC104090058 TRNAN-GUU LOC104093773 LOC104112494 LOC104088470
LOC104108876 LOC104096551 LOC104106282 LOC104098097 LOC104090611 LOC104089783 LOC104104246 LOC104097013 LOC104118579 rpl20 LOC104114791 LOC104119931 LOC104092425 LOC104108080
